Cell Envelope Biosynthesis in Methyloceanibacter marginalis R 67177
Subsystem of EMBL GEMs Methyloceanibacter marginalis R 67177, a genome-scale metabolic model of Methyloceanibacter marginalis R 67177. It holds 107 reactions and 31 genes.
The model file names no subsystems; reactions are grouped by the subsystem or pathway that their identifiers have in BiGG, VMH, KEGG or MetaCyc, so a group may be only a fragment of its pathway.

1. 3-oxoacyl-[acyl-carrier-protein] reductase (n-C4:0) (3OAR40), EC 1.1.1.100
   Acetoacetyl-ACP + H+ + NADPH <-> (3R)-3-Hydroxyacyl-[acyl-carrier protein] + NADP+  (cytosol)
   Genes: WP_069623270.1 or WP_069623851.1 or WP_069624265.1 or WP_069624597.1 or WP_069624935.1 or WP_083238204.1

2. 3-hydroxyacyl-[acyl-carrier-protein] dehydratase (n-C4:0) (3HAD40), EC 4.2.1.58
   (3R)-3-Hydroxyacyl-[acyl-carrier protein] -> But-2-enoyl-[acyl-carrier protein] + H2O  (cytosol)
   Genes: WP_069624614.1

3. Enoyl-[acyl-carrier-protein] reductase (NADH) (n-C4:0) (EAR40x), EC 2.3.1.-
   But-2-enoyl-[acyl-carrier protein] + H+ + NADH -> Butyryl-ACP (n-C4:0ACP) + NAD+  (cytosol)
   Genes: WP_069624307.1

4. 3-oxoacyl-[acyl-carrier-protein] synthase (n-C6:0) (3OAS60), EC 2.3.1.86
   Butyryl-ACP (n-C4:0ACP) + H+ + Malonyl-[acyl-carrier protein] -> 3-Oxohexanoyl-[acyl-carrier protein] + Acyl carrier protein + CO2  (cytosol)
   Genes: WP_069622834.1 or WP_069625095.1

5. 3-oxoacyl-[acyl-carrier-protein] reductase (n-C6:0) (3OAR60), EC 2.3.1.86
   3-Oxohexanoyl-[acyl-carrier protein] + H+ + NADPH <-> (R)-3-Hydroxyhexanoyl-[acyl-carrier protein] + NADP+  (cytosol)
   Genes: WP_069623270.1 or WP_069623851.1 or WP_069624265.1 or WP_069624597.1 or WP_069624935.1 or WP_083238204.1

6. 3-hydroxyacyl-[acyl-carrier-protein] dehydratase (n-C6:0) (3HAD60), EC 4.2.1.59
   (R)-3-Hydroxyhexanoyl-[acyl-carrier protein] -> H2O + Trans-Hex-2-enoyl-[acyl-carrier protein]  (cytosol)
   Genes: WP_069624614.1

7. Enoyl-[acyl-carrier-protein] reductase (NADH) (n-C6:0) (EAR60x), EC 2.3.1.-
   H+ + NADH + Trans-Hex-2-enoyl-[acyl-carrier protein] -> Hexanoyl-ACP (n-C6:0ACP) + NAD+  (cytosol)
   Genes: WP_069624307.1

8. 3-oxoacyl-[acyl-carrier-protein] synthase (n-C8:0) (3OAS80), EC 2.3.1.86
   H+ + Hexanoyl-ACP (n-C6:0ACP) + Malonyl-[acyl-carrier protein] -> 3-Oxooctanoyl-[acyl-carrier protein] + Acyl carrier protein + CO2  (cytosol)
   Genes: WP_069622834.1 or WP_069625095.1

9. 3-oxoacyl-[acyl-carrier-protein] reductase (n-C8:0) (3OAR80), EC 2.3.1.86
   3-Oxooctanoyl-[acyl-carrier protein] + H+ + NADPH <-> (R)-3-Hydroxyoctanoyl-[acyl-carrier protein] + NADP+  (cytosol)
   Genes: WP_069623270.1 or WP_069623851.1 or WP_069624265.1 or WP_069624597.1 or WP_069624935.1 or WP_083238204.1

10. 3-hydroxyacyl-[acyl-carrier-protein] dehydratase (n-C8:0) (3HAD80), EC 4.2.1.59
   (R)-3-Hydroxyoctanoyl-[acyl-carrier protein] -> H2O + Trans-Oct-2-enoyl-[acyl-carrier protein]  (cytosol)
   Genes: WP_069624614.1

11. Enoyl-[acyl-carrier-protein] reductase (NADH) (n-C8:0) (EAR80x), EC 2.3.1.-
   H+ + NADH + Trans-Oct-2-enoyl-[acyl-carrier protein] -> NAD+ + Octanoyl-ACP (n-C8:0ACP)  (cytosol)
   Genes: WP_069624307.1

12. 3-oxoacyl-[acyl-carrier-protein] synthase (n-C10:0) (3OAS100), EC 2.3.1.86
   H+ + Malonyl-[acyl-carrier protein] + Octanoyl-ACP (n-C8:0ACP) -> 3-Oxodecanoyl-[acyl-carrier protein] + Acyl carrier protein + CO2  (cytosol)
   Genes: WP_069622834.1 or WP_069625095.1

13. 3-oxoacyl-[acyl-carrier-protein] reductase (n-C10:0) (3OAR100), EC 2.3.1.86
   3-Oxodecanoyl-[acyl-carrier protein] + H+ + NADPH <-> (R)-3-Hydroxydecanoyl-[acyl-carrier protein] + NADP+  (cytosol)
   Genes: WP_069623270.1 or WP_069623851.1 or WP_069624265.1 or WP_069624597.1 or WP_069624935.1 or WP_083238204.1

14. 3-hydroxyacyl-[acyl-carrier-protein] dehydratase (n-C10:0) (3HAD100), EC 4.2.1.59
   (R)-3-Hydroxydecanoyl-[acyl-carrier protein] -> H2O + Trans-Dec-2-enoyl-[acyl-carrier protein]  (cytosol)
   Genes: WP_069624614.1

15. Enoyl-[acyl-carrier-protein] reductase (NADH) (n-C10:0) (EAR100x), EC 2.3.1.-
   H+ + NADH + Trans-Dec-2-enoyl-[acyl-carrier protein] -> Decanoyl-ACP (n-C10:0ACP) + NAD+  (cytosol)
   Genes: WP_069624307.1

16. 3-oxoacyl-[acyl-carrier-protein] synthase (n-C12:0) (3OAS120), EC 2.3.1.86
   Decanoyl-ACP (n-C10:0ACP) + H+ + Malonyl-[acyl-carrier protein] -> 3-Oxododecanoyl-[acyl-carrier protein] + Acyl carrier protein + CO2  (cytosol)
   Genes: WP_069622834.1 or WP_069625095.1

17. 3-oxoacyl-[acyl-carrier-protein] reductase (n-C12:0) (3OAR120), EC 2.3.1.86
   3-Oxododecanoyl-[acyl-carrier protein] + H+ + NADPH <-> (R)-3-Hydroxydodecanoyl-[acyl-carrier protein] + NADP+  (cytosol)
   Genes: WP_069623270.1 or WP_069623851.1 or WP_069624265.1 or WP_069624597.1 or WP_069624935.1 or WP_083238204.1

18. 3-hydroxyacyl-[acyl-carrier-protein] dehydratase (n-C12:0) (3HAD120), EC 4.2.1.59
   (R)-3-Hydroxydodecanoyl-[acyl-carrier protein] -> H2O + Trans-Dodec-2-enoyl-[acyl-carrier protein]  (cytosol)
   Genes: WP_069624614.1

19. Enoyl-[acyl-carrier-protein] reductase (NADH) (n-C12:0) (EAR120x), EC 2.3.1.-
   H+ + NADH + Trans-Dodec-2-enoyl-[acyl-carrier protein] -> Dodecanoyl-ACP (n-C12:0ACP) + NAD+  (cytosol)
   Genes: WP_069624307.1

20. 3-oxoacyl-[acyl-carrier-protein] synthase (n-C14:0) (3OAS140), EC 2.3.1.86
   Dodecanoyl-ACP (n-C12:0ACP) + H+ + Malonyl-[acyl-carrier protein] -> 3-Oxotetradecanoyl-[acyl-carrier protein] + Acyl carrier protein + CO2  (cytosol)
   Genes: WP_069622834.1 or WP_069625095.1

21. 3-oxoacyl-[acyl-carrier-protein] reductase (n-C14:0) (3OAR140), EC 2.3.1.86
   3-Oxotetradecanoyl-[acyl-carrier protein] + H+ + NADPH <-> (R)-3-Hydroxytetradecanoyl-[acyl-carrier protein] + NADP+  (cytosol)
   Genes: WP_069623270.1 or WP_069623851.1 or WP_069624265.1 or WP_069624597.1 or WP_069624935.1 or WP_083238204.1

22. 3-hydroxyacyl-[acyl-carrier-protein] dehydratase (n-C14:0) (3HAD140), EC 4.2.1.59
   (R)-3-Hydroxytetradecanoyl-[acyl-carrier protein] -> H2O + Trans-Tetradec-2-enoyl-[acyl-carrier protein]  (cytosol)
   Genes: WP_069624614.1

23. Enoyl-[acyl-carrier-protein] reductase (NADH) (n-C14:0) (EAR140x), EC 2.3.1.-
   H+ + NADH + Trans-Tetradec-2-enoyl-[acyl-carrier protein] -> Myristoyl-ACP (n-C14:0ACP) + NAD+  (cytosol)
   Genes: WP_069624307.1

24. 3-oxoacyl-[acyl-carrier-protein] synthase (n-C16:0) (3OAS160), EC 2.3.1.86
   H+ + Malonyl-[acyl-carrier protein] + Myristoyl-ACP (n-C14:0ACP) -> 3-Oxohexadecanoyl-[acyl-carrier protein] + Acyl carrier protein + CO2  (cytosol)
   Genes: WP_069622834.1 or WP_069625095.1

25. 3-oxoacyl-[acyl-carrier-protein] reductase (n-C16:0) (3OAR160), EC 2.3.1.86
   3-Oxohexadecanoyl-[acyl-carrier protein] + H+ + NADPH <-> R-3-hydroxypalmitoyl-[acyl-carrier protein] + NADP+  (cytosol)
   Genes: WP_069623270.1 or WP_069623851.1 or WP_069624265.1 or WP_069624597.1 or WP_069624935.1 or WP_083238204.1

26. 3-hydroxyacyl-[acyl-carrier-protein] dehydratase (n-C16:0) (3HAD160), EC 4.2.1.59
   R-3-hydroxypalmitoyl-[acyl-carrier protein] -> H2O + Trans-Hexadec-2-enoyl-[acyl-carrier protein]  (cytosol)
   Genes: WP_069624614.1

27. Enoyl-[acyl-carrier-protein] reductase (NADH) (n-C16:0) (EAR160x), EC 1.3.1.9
   H+ + NADH + Trans-Hexadec-2-enoyl-[acyl-carrier protein] -> NAD+ + Palmitoyl-ACP (n-C16:0ACP)  (cytosol)
   Genes: WP_069624307.1

28. 3-oxoacyl-[acyl-carrier-protein] synthase (n-C18:0) (3OAS180), EC 2.3.1.41
   H+ + Malonyl-[acyl-carrier protein] + Palmitoyl-ACP (n-C16:0ACP) -> 3-Oxooctadecanoyl-[acyl-carrier protein] + Acyl carrier protein + CO2  (cytosol)
   Genes: WP_069622834.1 or WP_069625095.1

29. 3-oxoacyl-[acyl-carrier-protein] reductase (n-C18:0) (3OAR180), EC 1.1.1.100
   3-Oxooctadecanoyl-[acyl-carrier protein] + H+ + NADPH <-> (R)-3-Hydroxyoctadecanoyl-[acyl-carrier protein] + NADP+  (cytosol)
   Genes: WP_069623270.1 or WP_069623851.1 or WP_069624265.1 or WP_069624597.1 or WP_069624935.1 or WP_083238204.1

30. 3-hydroxyacyl-[acyl-carrier-protein] dehydratase (n-C18:0) (3HAD180), EC 4.2.1.61
   (R)-3-Hydroxyoctadecanoyl-[acyl-carrier protein] -> H2O + Trans-octadec-2-enoyl-[acyl-carrier protein]  (cytosol)
   Genes: WP_069624614.1

31. Enoyl-[acyl-carrier-protein] reductase (NADH) (n-C18:0) (EAR180x), EC 1.3.1.9
   H+ + NADH + Trans-octadec-2-enoyl-[acyl-carrier protein] -> NAD+ + Octadecanoyl-ACP (n-C18:0ACP)  (cytosol)
   Genes: WP_069624307.1

32. Enoyl-[acyl-carrier-protein] reductase (NADPH) (n-C18:0) (EAR180y), EC 1.3.1.10
   H+ + NADPH + Trans-octadec-2-enoyl-[acyl-carrier protein] -> NADP+ + Octadecanoyl-ACP (n-C18:0ACP)  (cytosol)
   Genes: WP_069624307.1 or WP_069625094.1

33. Acyl-[acyl-carrier-protein] synthetase  (n-C16:0) (AACPS3), EC 6.2.1.20
   Acyl carrier protein + ATP + Hexadecanoate (n-C16:0) -> AMP + Palmitoyl-ACP (n-C16:0ACP) + Diphosphate  (cytosol)

34. Acyl-[acyl-carrier-protein] synthetase  (n-C16:1) (AACPS4)
   Acyl carrier protein + ATP + Hexadecenoate (n-C16:1) -> AMP + Cis-hexadec-9-enoyl-[acyl-carrier protein] (n-C16:1) + Diphosphate  (cytosol)

35. 3-oxoacyl-[acyl-carrier-protein] synthase (n-C18:1) (3OAS181), EC 2.3.1.179
   H+ + Cis-hexadec-9-enoyl-[acyl-carrier protein] (n-C16:1) + Malonyl-[acyl-carrier protein] -> 3-oxo-cis-vacc-11-enoyl-[acyl-carrier protein] + Acyl carrier protein + CO2  (cytosol)
   Genes: WP_069622834.1 or WP_069625095.1

36. 3-oxoacyl-[acyl-carrier-protein] reductase (n-C18:1) (3OAR181), EC 1.1.1.100
   3-oxo-cis-vacc-11-enoyl-[acyl-carrier protein] + H+ + NADPH -> (R)-3-hydroxy-cis-vacc-11-enoyl-[acyl-carrier protein] + NADP+  (cytosol)
   Genes: WP_069623270.1 or WP_069623851.1 or WP_069624265.1 or WP_069624597.1 or WP_069624935.1 or WP_083238204.1

37. 3-hydroxyacyl-[acyl-carrier-protein] dehydratase (n-C18:1) (3HAD181), EC 4.2.1.61
   (R)-3-hydroxy-cis-vacc-11-enoyl-[acyl-carrier protein] -> H2O + Trans-3-cis-11-vacceoyl-[acyl-carrier protein]  (cytosol)
   Genes: WP_069624614.1

38. Enoyl-[acyl-carrier-protein] reductase (NADH) (n-C18:1) (EAR181x), EC 1.3.1.9
   H+ + NADH + Trans-3-cis-11-vacceoyl-[acyl-carrier protein] -> NAD+ + Cis-octadec-11-enoyl-[acyl-carrier protein] (n-C18:1)  (cytosol)
   Genes: WP_069624307.1

39. Enoyl-[acyl-carrier-protein] reductase (NADPH) (n-C18:1) (EAR181y), EC 1.3.1.10
   H+ + NADPH + Trans-3-cis-11-vacceoyl-[acyl-carrier protein] -> NADP+ + Cis-octadec-11-enoyl-[acyl-carrier protein] (n-C18:1)  (cytosol)
   Genes: WP_069624307.1 or WP_069625094.1

40. Acyl-[acyl-carrier-protein] synthetase  (n-C18:1) (AACPS5)
   Acyl carrier protein + ATP + Octadecenoate (n-C18:1) -> AMP + Cis-octadec-11-enoyl-[acyl-carrier protein] (n-C18:1) + Diphosphate  (cytosol)

41. Acyl-[acyl-carrier-protein] synthetase  (n-C18:0) (AACPS6), EC 6.2.1.20
   Acyl carrier protein + ATP + Octadecanoate (n-C18:0) -> AMP + Octadecanoyl-ACP (n-C18:0ACP) + Diphosphate  (cytosol)

42. Enoyl-[acyl-carrier-protein] reductase (NADPH) (n-C16:0) (EAR160y), EC 1.3.1.10
   H+ + NADPH + Trans-Hexadec-2-enoyl-[acyl-carrier protein] -> NADP+ + Palmitoyl-ACP (n-C16:0ACP)  (cytosol)
   Genes: WP_069624307.1 or WP_069625094.1

43. Enoyl-[acyl-carrier-protein] reductase (NADPH) (n-C14:0) (EAR140y), EC 2.3.1.86
   H+ + NADPH + Trans-Tetradec-2-enoyl-[acyl-carrier protein] -> Myristoyl-ACP (n-C14:0ACP) + NADP+  (cytosol)
   Genes: WP_069624307.1 or WP_069625094.1

44. Enoyl-[acyl-carrier-protein] reductase (NADPH) (n-C12:0) (EAR120y), EC 2.3.1.86
   H+ + NADPH + Trans-Dodec-2-enoyl-[acyl-carrier protein] -> Dodecanoyl-ACP (n-C12:0ACP) + NADP+  (cytosol)
   Genes: WP_069624307.1 or WP_069625094.1

45. Enoyl-[acyl-carrier-protein] reductase (NADPH) (n-C10:0) (EAR100y), EC 2.3.1.86
   H+ + NADPH + Trans-Dec-2-enoyl-[acyl-carrier protein] -> Decanoyl-ACP (n-C10:0ACP) + NADP+  (cytosol)
   Genes: WP_069624307.1 or WP_069625094.1

46. Trans-2-decenoyl-ACP isomerase (T2DECAI)
   Trans-Dec-2-enoyl-[acyl-carrier protein] <-> Cis-dec-3-enoyl-[acyl-carrier protein] (n-C10:1)  (cytosol)
   Genes: WP_069624614.1

47. 3-oxoacyl-[acyl-carrier-protein] synthase (n-C12:1) (3OAS121), EC 2.3.1.41
   Cis-dec-3-enoyl-[acyl-carrier protein] (n-C10:1) + H+ + Malonyl-[acyl-carrier protein] -> 3-oxo-cis-dodec-5-enoyl-[acyl-carrier protein] + Acyl carrier protein + CO2  (cytosol)
   Genes: WP_069622834.1 or WP_069625095.1

48. 3-oxoacyl-[acyl-carrier-protein] reductase (n-C12:1) (3OAR121), EC 1.1.1.100
   3-oxo-cis-dodec-5-enoyl-[acyl-carrier protein] + H+ + NADPH -> (R)-3-hydroxy-cis-dodec-5-enoyl-[acyl-carrier protein] + NADP+  (cytosol)
   Genes: WP_069623270.1 or WP_069623851.1 or WP_069624265.1 or WP_069624597.1 or WP_069624935.1 or WP_083238204.1

49. 3-hydroxyacyl-[acyl-carrier-protein] dehydratase (n-C12:1) (3HAD121), EC 4.2.1.61
   (R)-3-hydroxy-cis-dodec-5-enoyl-[acyl-carrier protein] -> H2O + Trans-3-cis-5-dodecenoyl-[acyl-carrier protein]  (cytosol)
   Genes: WP_069624614.1

50. Enoyl-[acyl-carrier-protein] reductase (NADH) (n-C12:1) (EAR121x), EC 1.3.1.9
   H+ + NADH + Trans-3-cis-5-dodecenoyl-[acyl-carrier protein] -> Cis-dodec-5-enoyl-[acyl-carrier protein] (n-C12:1) + NAD+  (cytosol)
   Genes: WP_069624307.1

51. 3-oxoacyl-[acyl-carrier-protein] synthase (n-C14:1) (3OAS141), EC 2.3.1.41
   Cis-dodec-5-enoyl-[acyl-carrier protein] (n-C12:1) + H+ + Malonyl-[acyl-carrier protein] -> 3-oxo-cis-myristol-7-eoyl-[acyl-carrier protein] + Acyl carrier protein + CO2  (cytosol)
   Genes: WP_069622834.1 or WP_069625095.1

52. 3-oxoacyl-[acyl-carrier-protein] reductase (n-C14:1) (3OAR141), EC 1.1.1.100
   3-oxo-cis-myristol-7-eoyl-[acyl-carrier protein] + H+ + NADPH -> (R)-3-hydroxy-cis-myristol-7-eoyl-[acyl-carrier protein] + NADP+  (cytosol)
   Genes: WP_069623270.1 or WP_069623851.1 or WP_069624265.1 or WP_069624597.1 or WP_069624935.1 or WP_083238204.1

53. 3-hydroxyacyl-[acyl-carrier-protein] dehydratase (n-C14:1) (3HAD141), EC 4.2.1.61
   (R)-3-hydroxy-cis-myristol-7-eoyl-[acyl-carrier protein] -> H2O + Trans-3-cis-7-myristoleoyl-[acyl-carrier protein]  (cytosol)
   Genes: WP_069624614.1

54. Enoyl-[acyl-carrier-protein] reductase (NADH) (n-C14:1) (EAR141x), EC 1.3.1.9
   H+ + NADH + Trans-3-cis-7-myristoleoyl-[acyl-carrier protein] -> NAD+ + Cis-tetradec-7-enoyl-[acyl-carrier protein] (n-C14:1)  (cytosol)
   Genes: WP_069624307.1

55. 3-oxoacyl-[acyl-carrier-protein] synthase (n-C16:1) (3OAS161), EC 2.3.1.41
   H+ + Malonyl-[acyl-carrier protein] + Cis-tetradec-7-enoyl-[acyl-carrier protein] (n-C14:1) -> 3-oxo-cis-palm-9-eoyl-[acyl-carrier protein] + Acyl carrier protein + CO2  (cytosol)
   Genes: WP_069622834.1 or WP_069625095.1

56. 3-oxoacyl-[acyl-carrier-protein] reductase (n-C16:1) (3OAR161), EC 1.1.1.100
   3-oxo-cis-palm-9-eoyl-[acyl-carrier protein] + H+ + NADPH -> (R)-3-hydroxy-cis-palm-9-eoyl-[acyl-carrier protein] + NADP+  (cytosol)
   Genes: WP_069623270.1 or WP_069623851.1 or WP_069624265.1 or WP_069624597.1 or WP_069624935.1 or WP_083238204.1

57. 3-hydroxyacyl-[acyl-carrier-protein] dehydratase (n-C16:1) (3HAD161), EC 4.2.1.61
   (R)-3-hydroxy-cis-palm-9-eoyl-[acyl-carrier protein] -> H2O + Trans-3-cis-9-palmitoleoyl-[acyl-carrier protein]  (cytosol)
   Genes: WP_069624614.1

58. Enoyl-[acyl-carrier-protein] reductase (NADH) (n-C16:1) (EAR161x), EC 1.3.1.9
   H+ + NADH + Trans-3-cis-9-palmitoleoyl-[acyl-carrier protein] -> Cis-hexadec-9-enoyl-[acyl-carrier protein] (n-C16:1) + NAD+  (cytosol)
   Genes: WP_069624307.1

59. Enoyl-[acyl-carrier-protein] reductase (NADPH) (n-C16:1) (EAR161y), EC 1.3.1.10
   H+ + NADPH + Trans-3-cis-9-palmitoleoyl-[acyl-carrier protein] -> Cis-hexadec-9-enoyl-[acyl-carrier protein] (n-C16:1) + NADP+  (cytosol)
   Genes: WP_069624307.1 or WP_069625094.1

60. Enoyl-[acyl-carrier-protein] reductase (NADPH) (n-C14:1) (EAR141y), EC 1.3.1.10
   H+ + NADPH + Trans-3-cis-7-myristoleoyl-[acyl-carrier protein] -> NADP+ + Cis-tetradec-7-enoyl-[acyl-carrier protein] (n-C14:1)  (cytosol)
   Genes: WP_069624307.1 or WP_069625094.1

61. Enoyl-[acyl-carrier-protein] reductase (NADPH) (n-C12:1) (EAR121y), EC 1.3.1.10
   H+ + NADPH + Trans-3-cis-5-dodecenoyl-[acyl-carrier protein] -> Cis-dodec-5-enoyl-[acyl-carrier protein] (n-C12:1) + NADP+  (cytosol)
   Genes: WP_069624307.1 or WP_069625094.1

62. Enoyl-[acyl-carrier-protein] reductase (NADPH) (n-C8:0) (EAR80y), EC 2.3.1.86
   H+ + NADPH + Trans-Oct-2-enoyl-[acyl-carrier protein] -> NADP+ + Octanoyl-ACP (n-C8:0ACP)  (cytosol)
   Genes: WP_069624307.1 or WP_069625094.1

63. Enoyl-[acyl-carrier-protein] reductase (NADPH) (n-C6:0) (EAR60y), EC 2.3.1.86
   H+ + NADPH + Trans-Hex-2-enoyl-[acyl-carrier protein] -> Hexanoyl-ACP (n-C6:0ACP) + NADP+  (cytosol)
   Genes: WP_069624307.1 or WP_069625094.1

64. Enoyl-[acyl-carrier-protein] reductase (NADPH) (n-C4:0) (EAR40y), EC 2.3.1.86
   But-2-enoyl-[acyl-carrier protein] + H+ + NADPH -> Butyryl-ACP (n-C4:0ACP) + NADP+  (cytosol)
   Genes: WP_069624307.1 or WP_069625094.1

65. D-alanine-D-alanine ligase (reversible) (ALAALAr), EC 6.3.2.4
   2 D-Alanine + ATP <-> ADP + D-Alanyl-D-alanine + H+ + Phosphate  (cytosol)
   Genes: WP_069623166.1 or WP_069625131.1

66. UDP-N-acetylmuramoyl-L-alanyl-D-glutamyl-meso-2,6-diaminopimeloyl-D-alanyl-D-alanine synthetase (UGMDDS), EC 6.3.2.10
   D-Alanyl-D-alanine + ATP + UDP-N-acetylmuramoyl-L-alanyl-D-gamma-glutamyl-meso-2,6-diaminopimelate -> ADP + H+ + Phosphate + UDP-N-acetylmuramoyl-L-alanyl-D-glutamyl-meso-2,6-diaminopimeloyl-D-alanyl-D-alanine  (cytosol)

67. Phospho-N-acetylmuramoyl-pentapeptide-transferase (meso-2,6-diaminopimelate) (PAPPT3), EC 2.7.8.13
   Undecaprenyl phosphate + UDP-N-acetylmuramoyl-L-alanyl-D-glutamyl-meso-2,6-diaminopimeloyl-D-alanyl-D-alanine -> Undecaprenyl-diphospho-N-acetylmuramoyl-L-alanyl-D-glutamyl-meso-2,6-diaminopimeloyl-D-alanyl-D-alanine + UMP  (cytosol)

68. UDP-N-acetylglucosamine-N-acetylmuramyl-(pentapeptide)pyrophosphoryl-undecaprenol N-acetylglucosamine transferase (UAGPT3), EC 2.4.1.227
   UDP-N-acetyl-D-glucosamine + Undecaprenyl-diphospho-N-acetylmuramoyl-L-alanyl-D-glutamyl-meso-2,6-diaminopimeloyl-D-alanyl-D-alanine -> H+ + Undecaprenyl-diphospho-N-acetylmuramoyl-(N-acetylglucosamine)-L-ala-D-glu-meso-2,6-diaminopimeloyl-D-ala-D-ala + UDP  (cytosol)
   Genes: WP_083238221.1

69. PBP substrate translocator (UAAGMDt)
   Undecaprenyl-diphospho-N-acetylmuramoyl-(N-acetylglucosamine)-L-ala-D-glu-meso-2,6-diaminopimeloyl-D-ala-D-ala [cytosol] <-> Undecaprenyl-diphospho-N-acetylmuramoyl-(N-acetylglucosamine)-L-ala-D-glu-meso-2,6-diaminopimeloyl-D-ala-D-ala [extracellular space]

70. Fatty-acid-CoA ligase (decanoate transport via vectoral Co-A coupling) (FACOAL100t2pp)
   ATP [cytosol] + CoA [cytosol] + Decanoate (n-C10:0) [periplasm] + H+ [periplasm] -> AMP [cytosol] + Decanoyl-CoA (n-C10:0CoA) [cytosol] + H+ [cytosol] + Diphosphate [cytosol]
   Genes: WP_069623997.1 or WP_069624755.1

71. Fatty-acid-CoA ligase (dodecanoate transport via vectoral Co-A coupling) (FACOAL120t2pp)
   ATP [cytosol] + CoA [cytosol] + Dodecanoate (n-C12:0) [periplasm] + H+ [periplasm] -> AMP [cytosol] + Dodecanoyl-CoA (n-C12:0CoA) [cytosol] + H+ [cytosol] + Diphosphate [cytosol]
   Genes: WP_069623997.1 or WP_069624755.1

72. Fatty-acid-CoA ligase (tetradecanoate transport via vectoral Co-A coupling) (FACOAL140t2pp)
   ATP [cytosol] + CoA [cytosol] + H+ [periplasm] + Tetradecanoate (n-C14:0) [periplasm] -> AMP [cytosol] + H+ [cytosol] + Diphosphate [cytosol] + Tetradecanoyl-CoA (n-C14:0CoA) [cytosol]
   Genes: WP_069623997.1 or WP_069624755.1

73. Fatty-acid-CoA ligase (tetradecenoate transport via vectoral Co-A coupling) (FACOAL141t2pp)
   ATP [cytosol] + CoA [cytosol] + H+ [periplasm] + Tetradecenoate (n-C14:1) [periplasm] -> AMP [cytosol] + H+ [cytosol] + Diphosphate [cytosol] + Tetradecenoyl-CoA (n-C14:1CoA) [cytosol]
   Genes: WP_069623997.1 or WP_069624755.1

74. Fatty-acid-CoA ligase (hexadecanoate transport via vectoral Co-A coupling) (FACOAL160t2pp)
   ATP [cytosol] + CoA [cytosol] + H+ [periplasm] + Hexadecanoate (n-C16:0) [periplasm] -> AMP [cytosol] + H+ [cytosol] + Palmitoyl-CoA (n-C16:0CoA) [cytosol] + Diphosphate [cytosol]
   Genes: WP_069623997.1 or WP_069624755.1

75. Fatty-acid-CoA thioesterase (hexadecanoate) (FACOAE160), EC 3.1.2.22
   H2O + Palmitoyl-CoA (n-C16:0CoA) -> CoA + H+ + Hexadecanoate (n-C16:0)  (cytosol)

76. Fatty-acid-CoA ligase (hexadecenoate transport via vectoral Co-A coupling) (FACOAL161t2pp)
   ATP [cytosol] + CoA [cytosol] + H+ [periplasm] + Hexadecenoate (n-C16:1) [periplasm] -> AMP [cytosol] + H+ [cytosol] + Hexadecenoyl-CoA (n-C16:1CoA) [cytosol] + Diphosphate [cytosol]
   Genes: WP_069623997.1 or WP_069624755.1

77. Fatty-acid-CoA thioesterase (hexadecenoate) (FACOAE161)
   H2O + Hexadecenoyl-CoA (n-C16:1CoA) -> CoA + H+ + Hexadecenoate (n-C16:1)  (cytosol)

78. Fatty-acid-CoA ligase (octadecanoate transport via vectoral Co-A coupling) (FACOAL180t2pp)
   ATP [cytosol] + CoA [cytosol] + H+ [periplasm] + Octadecanoate (n-C18:0) [periplasm] -> AMP [cytosol] + H+ [cytosol] + Diphosphate [cytosol] + Stearoyl-CoA (n-C18:0CoA) [cytosol]
   Genes: WP_069623997.1 or WP_069624755.1

79. Fatty-acid-CoA ligase (octadecenoate transport via vectoral Co-A coupling) (FACOAL181t2pp)
   ATP [cytosol] + CoA [cytosol] + H+ [periplasm] + Octadecenoate (n-C18:1) [periplasm] -> AMP [cytosol] + H+ [cytosol] + Octadecenoyl-CoA (n-C18:1CoA) [cytosol] + Diphosphate [cytosol]
   Genes: WP_069623997.1 or WP_069624755.1

80. Fatty-acid-CoA thioesterase (octadecenoate) (FACOAE181)
   H2O + Octadecenoyl-CoA (n-C18:1CoA) -> CoA + H+ + Octadecenoate (n-C18:1)  (cytosol)

81. Fatty-acid-CoA ligase (hexanoate transport via vectoral Co-A coupling) (FACOAL60t2pp)
   ATP [cytosol] + CoA [cytosol] + H+ [periplasm] + Hexanoate (n-C6:0) [periplasm] -> AMP [cytosol] + H+ [cytosol] + Hexanoyl-CoA (n-C6:0CoA) [cytosol] + Diphosphate [cytosol]
   Genes: WP_069623997.1 or WP_069624755.1

82. Fatty-acid-CoA ligase (octanoate transport via vectoral Co-A coupling) (FACOAL80t2pp)
   ATP [cytosol] + CoA [cytosol] + H+ [periplasm] + Octanoate (n-C8:0) [periplasm] -> AMP [cytosol] + H+ [cytosol] + Octanoyl-CoA (n-C8:0CoA) [cytosol] + Diphosphate [cytosol]
   Genes: WP_069623997.1 or WP_069624755.1

83. Glucosamine-1-phosphate N-acetyltransferase (G1PACT), EC 2.3.1.157
   Acetyl-CoA + D-Glucosamine 1-phosphate -> N-Acetyl-D-glucosamine 1-phosphate + CoA + H+  (cytosol)
   Genes: WP_069623727.1

84. UDP-N-acetylglucosamine diphosphorylase (UAGDP), EC 2.7.7.23
   N-Acetyl-D-glucosamine 1-phosphate + H+ + UTP -> Diphosphate + UDP-N-acetyl-D-glucosamine  (cytosol)
   Genes: WP_069623727.1

85. UDP-N-acetylglucosamine 1-carboxyvinyltransferase (UAGCVT), EC 2.5.1.7
   Phosphoenolpyruvate + UDP-N-acetyl-D-glucosamine -> Phosphate + UDP-N-acetyl-3-O-(1-carboxyvinyl)-D-glucosamine  (cytosol)
   Genes: WP_069623088.1

86. UDP-N-acetylenolpyruvoylglucosamine reductase (UAPGR), EC 1.3.1.98
   H+ + NADPH + UDP-N-acetyl-3-O-(1-carboxyvinyl)-D-glucosamine -> NADP+ + UDP-N-acetylmuramate  (cytosol)
   Genes: WP_069625136.1

87. Alpha-D-glucose cytidylyltransferase (G1PCTYT), EC 2.7.7.33
   CTP + D-Glucose 1-phosphate + H+ <-> Diphosphate + CDP-glucose  (cytosol)

88. CDP glucose 4 6 dehydratase (CDPGLC46DH), EC 4.2.1.45
   CDP-glucose -> H2O + CDP-4-dehydro-6-deoxy-D-glucose  (cytosol)

89. CDP 4 dehydro 6 deoxyglucose reductase (CDP4D6DGLCRx)
   H+ + NADH + CDP-4-dehydro-6-deoxy-D-glucose -> H2O + NAD+ + CDP-4-dehydro-3-6-dideoxy-D-glucose  (cytosol)

90. CDP abequose synthase (CDPABEQS)
   H+ + NADH + CDP-4-dehydro-3-6-dideoxy-D-glucose -> NAD+ + CDP-abequose  (cytosol)

91. Glucose-1-phosphate thymidylyltransferase (G1PTT), EC 2.7.7.24
   DTTP + D-Glucose 1-phosphate + H+ -> DTDPglucose + Diphosphate  (cytosol)

92. DTDPglucose 4,6-dehydratase (TDPGDH), EC 4.2.1.46
   DTDPglucose -> DTDP-4-dehydro-6-deoxy-D-glucose + H2O  (cytosol)
   Genes: WP_069625068.1 or WP_083238354.1

93. DTDP-4-dehydrorhamnose 3,5-epimerase (TDPDRE), EC 5.1.3.13
   DTDP-4-dehydro-6-deoxy-D-glucose -> DTDP-4-dehydro-6-deoxy-L-mannose  (cytosol)
   Genes: WP_069625089.1

94. DTDP-4-dehydrorhamnose reductase (TDPDRR), EC 1.1.1.133
   DTDP-4-dehydro-6-deoxy-L-mannose + H+ + NADPH -> DTDP-L-rhamnose + NADP+  (cytosol)
   Genes: WP_069625067.1

95. UTP-glucose-1-phosphate uridylyltransferase (irreversible) (GALUi), EC 2.7.7.9
   D-Glucose 1-phosphate + H+ + UTP -> Diphosphate + UDPglucose  (cytosol)
   Genes: WP_069623978.1

96. UDPglucose 6-dehydrogenase (UDPGD), EC 1.1.1.22
   H2O + 2 NAD+ + UDPglucose -> 3 H+ + 2 NADH + UDP-D-glucuronate  (cytosol)
   Genes: WP_083238524.1

97. Glutamine-fructose-6-phosphate transaminase (GF6PTA), EC 2.6.1.16
   D-Fructose 6-phosphate + L-Glutamine -> D-Glucosamine 6-phosphate + L-Glutamate  (cytosol)
   Genes: WP_069622696.1

98. Phosphoglucosamine mutase (PGAMT), EC 5.4.2.10
   D-Glucosamine 1-phosphate <-> D-Glucosamine 6-phosphate  (cytosol)
   Genes: WP_069623095.1

99. Glutamate racemase (GLUR), EC 5.1.1.3
   D-Glutamate <-> L-Glutamate  (cytosol)
   Genes: WP_069622621.1

100. Murein D,D-carboxypeptidase (murein5px4p) (periplasm) (MDDCP1ex), EC 3.4.16.4
   H2O + Two disacharide linked murein units, pentapeptide crosslinked tetrapeptide (A2pm->D-ala) (middle of chain) -> D-Alanine + Two disacharide linked murein units, tetrapeptide corsslinked tetrapeptide (A2pm->D-ala) (middle of chain)  (extracellular space)
   Genes: WP_083238223.1

101. Murein D,D-carboxypeptidase (murein5px4px4p) (periplasm) (MDDCP2ex), EC 3.4.16.4
   H2O + Three disacharide linked murein units (pentapeptide crosslinked tetrapeptide (A2pm->D-ala) tetrapeptide corsslinked tetrapeptide (A2pm->D-ala)) (middle of chain) -> D-Alanine + Three disacharide linked murein units (tetrapeptide crosslinked tetrapeptide (A2pm->D-ala) & tetrapeptide corsslinked tetrapeptide (A2pm->D-ala)) (middle of chain)  (extracellular space)
   Genes: WP_083238223.1

102. Murein D,D-carboxypeptidase (murein5p5p) (periplasm) (MDDCP3ex), EC 3.4.16.4
   H2O + Two linked disacharide pentapeptide murein units (uncrosslinked, middle of chain) -> D-Alanine + Two linked disacharide pentapeptide and tetrapeptide murein units (uncrosslinked, middle of chain)  (extracellular space)
   Genes: WP_083238223.1

103. Murein D,D-carboxypeptidase (murein5p4p) (periplasm) (MDDCP4ex), EC 3.4.16.4
   H2O + Two linked disacharide pentapeptide and tetrapeptide murein units (uncrosslinked, middle of chain) -> D-Alanine + Two linked disacharide tetrapeptide murein units (uncrosslinked, middle of chain)  (extracellular space)
   Genes: WP_083238223.1

104. Murein D,D-carboxypeptidase (murein5p3p) (periplasm) (MDDCP5ex), EC 3.4.16.4
   H2O + Two linked disacharide pentapeptide and tripeptide murein units (uncrosslinked, middle of chain) -> D-Alanine + Two linked disacharide tetrapeptide and tripeptide murein units (uncrosslinked, middle of chain)  (extracellular space)
   Genes: WP_083238223.1

105. Myo-inositol 1-phosphatase (MI1PP), EC 3.1.3.25
   H2O + 1D-myo-Inositol 1-phosphate -> Myo-Inositol + Phosphate  (cytosol)
   Genes: WP_069623419.1 or WP_069624566.1

106. O-antigen Acetyl-Transferase (OACT)
   Acetyl-CoA + Undecaprenyl diphosphate galactose-rhamnose-mannose-abequose -> CoA + Undecaprenyl diphosphate galactose-rhamnose-mannose-abequose-acetyl  (cytosol)

107. Undecaprenyl-diphosphatase (UDCPDP)
   H2O + Undecaprenyl diphosphate -> H+ + Phosphate + Undecaprenyl phosphate  (cytosol)

Genes: WP_069624614.1, WP_069623270.1, WP_069623851.1, WP_069624265.1, WP_069624597.1, WP_069624935.1, WP_083238204.1, WP_069622834.1, WP_069625095.1, WP_069623166.1, WP_069625131.1, WP_069624307.1, WP_069625094.1, WP_069623997.1, WP_069624755.1, WP_069623727.1, WP_069623978.1, WP_069622696.1, WP_069622621.1, WP_083238223.1, WP_069623419.1, WP_069624566.1, WP_069623095.1, WP_069625089.1, WP_069625067.1, WP_069625068.1, WP_083238354.1, WP_069623088.1, WP_083238221.1, WP_069625136.1, WP_083238524.1